A KEGG organism pathway
Organism: Kerstersia gyiorum (Prokaryotes > Bacteria > Betaproteobacteria > Kerstersia)
Projected from a reference pathway through KEGG orthologs, so not all of it need apply to this organism.

Genes
- mutS (EHF36_04820): DNA mismatch repair protein MutS [K03555]
- mutL (EHF36_06425): DNA mismatch repair endonuclease MutL [K03572]
- EHF36_07645: DNA helicase II [K03657; EC 5.6.2.4]
- EHF36_05455: exodeoxyribonuclease VII small subunit [K03602; EC 3.1.11.6]
- ssb (EHF36_16115): single-stranded DNA-binding protein [K03111]
- EHF36_11210: DNA polymerase III subunit alpha [K02337; EC 2.7.7.7]
- EHF36_00145: DNA polymerase III subunit beta [K02338; EC 2.7.7.7]
- EHF36_11730: DNA polymerase III subunit gamma/tau [K02343; EC 2.7.7.7]
- EHF36_13365: DNA polymerase III subunit delta [K02340; EC 2.7.7.7]
- holB (EHF36_08720): DNA polymerase III subunit delta' [K02341; EC 2.7.7.7]
- EHF36_15450: DNA polymerase III subunit epsilon [K02342; EC 2.7.7.7]
- EHF36_13490: DNA polymerase III subunit chi [K02339; EC 2.7.7.7]
- ligA (EHF36_14010): NAD-dependent DNA ligase LigA [K01972; EC 6.5.1.2]
- EHF36_10355: DNA adenine methylase [K06223; EC 2.1.1.72]

Name of this pathway: Mismatch repair - Kerstersia gyiorum
KEGG pathway kgy03430
Class: Genetic Information Processing > Replication and repair
